L-tyrosine biosynthesis in Cellulomonas cellasea

Class: Amino-acid biosynthesis. Proteins placed by automatic annotation (unreviewed entries).

Sub-pathway: (4-hydroxyphenyl)pyruvate from prephenate (NAD(+) route)
Step 1 of 1: prephenate dehydrogenase (EC 1.3.1.12). Genes: CCE01nite_29480 (A0A4Y3KX79)
  prephenate + NAD(+) = 3-(4-hydroxyphenyl)pyruvate + CO2 + NADH [RHEA:13869]
